Gluconeogenesis in Tenacibaculum adriaticum

Class: Carbohydrate biosynthesis. Proteins placed by automatic annotation (unreviewed entries).

Member: pyruvate, water dikinase (EC 2.7.9.2). Genes: C7447_101691 (A0A5S5DZB7)
  pyruvate + ATP + H2O = phosphoenolpyruvate + AMP + phosphate + 2 H(+) [RHEA:11364]
Member: glucose-6-phosphate isomerase (EC 5.3.1.9). Genes: pgi (C7447_101296, A0A5S5DY43)
  alpha-D-glucose 6-phosphate = beta-D-fructose 6-phosphate [RHEA:11816]
Member: triose-phosphate isomerase (EC 5.3.1.1). Genes: tpiA (C7447_103123, A0A5S5DPX9)
  D-glyceraldehyde 3-phosphate = dihydroxyacetone phosphate [RHEA:18585]
Member: phosphoenolpyruvate carboxykinase (ATP) (EC 4.1.1.49). Genes: pckA (C7447_10144, A0A5S5DVZ5)
  oxaloacetate + ATP = phosphoenolpyruvate + ADP + CO2 [RHEA:18617]
Member: pyruvate carboxylase (EC 6.4.1.1). Genes: C7447_10841 (A0A5S5DK50), C7447_101814 (A0A5S5DWB5)
  hydrogencarbonate + pyruvate + ATP = oxaloacetate + ADP + phosphate + H(+) [RHEA:20844]
